Proximal tubule bicarbonate reclamation - Sorex fumeus (smoky shrew)
KEGG pathway sfum04964
Organism: Sorex fumeus (smoky shrew) (Eukaryotes > Animals > Mammals > Eulipotyphla)
Genes are placed on KEGG's reference pathway by orthology. The organism may not use every step.
Class: Organismal Systems > Excretory system

[Genes]
130026353: malate dehydrogenase, cytoplasmic-like [K00025; EC 1.1.1.37]
130026355: malate dehydrogenase, cytoplasmic-like [K00025; EC 1.1.1.37]
MDH1 (130035402): (RefSeq) malate dehydrogenase, cytoplasmic [K00025; EC 1.1.1.37]
GLUD1 (130038592): (RefSeq) glutamate dehydrogenase 1, mitochondrial [K00261; EC 1.4.1.3]
GLS (130021128): (RefSeq) glutaminase kidney isoform, mitochondrial isoform X1 [K01425; EC 3.5.1.2]
GLS2 (130029173): (RefSeq) glutaminase liver isoform, mitochondrial isoform X1 [K01425; EC 3.5.1.2]
FXYD2 (130016834): sodium/potassium-transporting ATPase subunit gamma (FXYD domain-containing ion transport regulator 2) [K01538]
130018936: sodium\/potassium-transporting ATPase subunit alpha-2 [K01539; EC 7.2.2.13]
ATP1A3 (130044157): (RefSeq) sodium\/potassium-transporting ATPase subunit alpha-3 [K01539; EC 7.2.2.13]
130045044: sodium\/potassium-transporting ATPase subunit alpha-2 [K01539; EC 7.2.2.13]
130045045: sodium\/potassium-transporting ATPase subunit alpha-2-like [K01539; EC 7.2.2.13]
ATP1A1 (130046143): (RefSeq) sodium\/potassium-transporting ATPase subunit alpha-1 [K01539; EC 7.2.2.13]
ATP1B1 (130017801): sodium/potassium-transporting ATPase subunit beta [K01540]
ATP1B2 (130024226): sodium/potassium-transporting ATPase subunit beta [K01540]
ATP1B3 (130030032): sodium/potassium-transporting ATPase subunit beta [K01540]
ATP1B4 (130034229): sodium/potassium-transporting ATPase subunit beta [K01540]
PCK1 (130016747): (RefSeq) phosphoenolpyruvate carboxykinase, cytosolic [GTP] [K01596; EC 4.1.1.32]
PCK2 (130041373): (RefSeq) phosphoenolpyruvate carboxykinase [GTP], mitochondrial [K01596; EC 4.1.1.32]
AQP1 (130027558): aquaporin-1 [K09864]
SLC9A3 (130042998): solute carrier family 9 (sodium/hydrogen exchanger), member 3 [K12040]
SLC4A4 (130020783): solute carrier family 4 (sodium bicarbonate cotransporter), member 4 [K13575]
SLC25A10 (130024949): solute carrier family 25 (mitochondrial dicarboxylate transporter), member 10 [K13577]
CA2 (130044101): (RefSeq) carbonic anhydrase 2 [K18245; EC 4.2.1.1]
CA4 (130035763): (RefSeq) carbonic anhydrase 4 [K18246; EC 4.2.1.1]
